One subsystem of AGORA2 Eubacterium limosum ERR2221373, a genome-scale metabolic model of Eubacterium limosum ERR2221373, version 2.01: 26 reactions and 39 genes.

reaction | equation | compartment | EC | gene rule | PMID
Acetyl Coenzyme A Synthetase | Acetate + ATP + CoA -> Acetyl-CoA + AMP + Diphosphate | cytosol | 6.2.1.1 | - | -
pyruvate dehydrogenase (dihydrolipoamide) reversible | S-Acetyldihydrolipoamide + CoA <-> Acetyl-CoA + dihydrolipoamide | cytosol | 2.3.1.12 | ERR2221373.contigs.RAST.CDS.1713 | -
pyruvate dehydrogenase (dihydrolipoamide dehydrogenase) | dihydrolipoamide + NAD+ -> H+ + lipoamide + NADH | cytosol | 1.8.1.4 | ERR2221373.contigs.RAST.CDS.2771 or ERR2221373.contigs.RAST.CDS.1714 or ERR2221373.contigs.RAST.CDS.1841 | -
alcohol dehydrogenase (ethanol) | Ethanol + NAD+ <-> Acetaldehyde + H+ + NADH | cytosol | 1.1.1.1, 1.1.1.71 | ERR2221373.contigs.RAST.CDS.3269 or ERR2221373.contigs.RAST.CDS.3327 or ERR2221373.contigs.RAST.CDS.3569 or ERR2221373.contigs.RAST.CDS.2351 or ERR2221373.contigs.RAST.CDS.1370 or ERR2221373.contigs.RAST.CDS.1466 | -
Enolase | D-Glycerate 2-phosphate <-> H2O + Phosphoenolpyruvate | cytosol | 4.2.1.11 | ERR2221373.contigs.RAST.CDS.4418 | -
Pyruvate Kinase | ADP + H+ + Phosphoenolpyruvate -> ATP + Pyruvate | cytosol | 2.7.1.40 | ERR2221373.contigs.RAST.CDS.1072 | -
L-Lactate Dehydrogenase | L-lactate + NAD+ <-> H+ + NADH + Pyruvate | cytosol | 1.1.1.27 | - | -
Pyruvate,phosphate dikinase. | ATP + phosphate + Pyruvate -> AMP + H+ + Phosphoenolpyruvate + Diphosphate | cytosol | 2.7.9.1 | ERR2221373.contigs.RAST.CDS.1573 | -
fructose-1-phosphate kinase | ATP + D-Fructose 1-phosphate -> ADP + D-Fructose 1,6-bisphosphate + H+ | cytosol | 2.7.1.56 | unknown gene and ERR2221373.contigs.RAST.CDS.1678 | -
Fructose-Bisphosphate Aldolase | D-Fructose 1,6-bisphosphate <-> Dihydroxyacetone phosphate + Glyceraldehyde 3-phosphate | cytosol | 4.1.2.13 | (ERR2221373.contigs.RAST.CDS.990 or ERR2221373.contigs.RAST.CDS.2331 or ERR2221373.contigs.RAST.CDS.2928 or ERR2221373.contigs.RAST.CDS.3302 or ERR2221373.contigs.RAST.CDS.3503 or ERR2221373.contigs.RAST.CDS.4317 or ERR2221373.contigs.RAST.CDS.146) or ERR2221373.contigs.RAST.CDS.1281 | -
Triose-Phosphate Isomerase | Dihydroxyacetone phosphate <-> Glyceraldehyde 3-phosphate | cytosol | 5.3.1.1 | ERR2221373.contigs.RAST.CDS.536 or ERR2221373.contigs.RAST.CDS.4319 or ERR2221373.contigs.RAST.CDS.991 or ERR2221373.contigs.RAST.CDS.3082 | -
glyceraldehyde-3-phosphate dehydrogenase (NADP+) irreversible | Glyceraldehyde 3-phosphate + H2O + NADP+ -> 3-Phospho-D-glycerate + 2 H+ + NADPH | cytosol | - | ERR2221373.contigs.RAST.CDS.2120 | -
Phosphoglycerate Kinase | 3-Phospho-D-glycerate + ATP <-> 3-Phospho-D-glyceroyl phosphate + ADP | cytosol | 2.7.2.3 | ERR2221373.contigs.RAST.CDS.3083 | -
Acylphosphatase | 3-Phospho-D-glyceroyl phosphate + H2O -> 3-Phospho-D-glycerate + H+ + phosphate | cytosol | 3.6.1.7 | ERR2221373.contigs.RAST.CDS.4180 | -
Phosphoglycerate Mutase | D-Glycerate 2-phosphate <-> 3-Phospho-D-glycerate | cytosol | 5.4.2.1, 5.4.2.11, 5.4.2.12 | (ERR2221373.contigs.RAST.CDS.3240 or ERR2221373.contigs.RAST.CDS.3445) or ERR2221373.contigs.RAST.CDS.3081 | -
Glyceraldehyde-3-Phosphate Dehydrogenase | Glyceraldehyde 3-phosphate + NAD+ + phosphate <-> 3-Phospho-D-glyceroyl phosphate + H+ + NADH | cytosol | 1.2.1.12, 1.2.1.59 | ERR2221373.contigs.RAST.CDS.3084 | -
Fructose-Bisphosphatase | D-Fructose 1,6-bisphosphate + H2O -> D-Fructose 6-phosphate + phosphate | cytosol | 3.1.3.11 | ERR2221373.contigs.RAST.CDS.495 | -
beta-D-Glucose 6-phosphate ketol-isomerase | beta-D-glucose 6-phosphate <-> D-Fructose 6-phosphate | cytosol | 5.3.1.9 | ERR2221373.contigs.RAST.CDS.2103 | -
Phosphofructokinase | ATP + D-Fructose 6-phosphate -> ADP + D-Fructose 1,6-bisphosphate + H+ | cytosol | 2.7.1.11 | ERR2221373.contigs.RAST.CDS.1071 | -
Glucose-6-Phosphate Isomerase | D-Glucose 6-phosphate <-> D-Fructose 6-phosphate | cytosol | 5.3.1.9 | ERR2221373.contigs.RAST.CDS.2103 | -
glucose-1-phosphate adenylyltransferase | ATP + D-Glucose 1-phosphate + H+ -> ADP alpha-D-glucoside(2-) + Diphosphate | cytosol | 2.7.7.27 | ERR2221373.contigs.RAST.CDS.1747 and ERR2221373.contigs.RAST.CDS.1748 | -
Hexokinase (D-Glucose:ATP) | ATP + D-glucose -> ADP + D-Glucose 6-phosphate + H+ | cytosol | 2.7.1.1, 2.7.1.2 | ERR2221373.contigs.RAST.CDS.516 | -
alpha-D-Glucose 6-phosphate ketol-isomerase | D-Glucose 6-phosphate <-> beta-D-glucose 6-phosphate | cytosol | 5.3.1.9 | ERR2221373.contigs.RAST.CDS.2103 | -
Phosphoglucomutase | D-Glucose 1-phosphate <-> D-Glucose 6-phosphate | cytosol | 5.4.2.2, 5.4.2.5, 5.4.2.8 | - | -
ATPD-glucose 6-phosphotransferase | ATP + beta D-glucose -> ADP + beta-D-glucose 6-phosphate + H+ | cytosol | 2.7.1.1 | ERR2221373.contigs.RAST.CDS.516 | -
Phosphofructokinase | ATP + D-Tagatose 6-phosphate -> ADP + H+ + D-Tagatose 1,6-biphosphate | cytosol | 2.7.1.11 | (ERR2221373.contigs.RAST.CDS.1678 and unknown gene) or ERR2221373.contigs.RAST.CDS.1071 | -

Subsystem: Glycolysis/gluconeogenesis